A KEGG organism pathway
Organism: Penaeus vannamei (Pacific white shrimp) (Eukaryotes > Animals > other Arthropods > Crustaceans)
Genes are placed on KEGG's reference pathway by orthology. The organism may not use every step.

## Reactions
* Succinate + Quinone => Fumarate + Hydroquinone. Quinone + Succinate <=> Hydroquinone + Fumarate (R02164, EC 1.3.5.1). Catalysed by succinate dehydrogenase (ubiquinone) flavoprotein subunit: SdhA (113803653); succinate dehydrogenase (ubiquinone) iron-sulfur subunit: SdhB (113812470); succinate dehydrogenase (ubiquinone) cytochrome b560 subunit: 113815645; succinate dehydrogenase (ubiquinone) membrane anchor subunit: SdhD (113829947).
* Ubiquinone + NADH + H+ => Ubiquinol + NAD+. Ubiquinone + NADH + H+ + 4 H+ <=> Ubiquinol + NAD+ + 4 H+ (R11945, EC 7.1.1.2). Catalysed by NADH-ubiquinone oxidoreductase chain 1: 113820287, 138863283, ND1 (5333210); NADH-ubiquinone oxidoreductase chain 2: 138863176, 138865821, ND2 (5333216); NADH-ubiquinone oxidoreductase chain 3: ND3 (5333208); NADH-ubiquinone oxidoreductase chain 4: 138859543, 138859544, 138859562, ND4 (5333213); NADH-ubiquinone oxidoreductase chain 4L: ND4L (5333212); NADH-ubiquinone oxidoreductase chain 5: 138863175, ND5 (5333211); NADH-ubiquinone oxidoreductase chain 6: ND6 (5333217); NADH dehydrogenase (ubiquinone) Fe-S protein 1: ND-75 (113819863); NADH dehydrogenase (ubiquinone) Fe-S protein 2: ND-49 (113803425); NADH dehydrogenase (ubiquinone) Fe-S protein 3: ND-30 (113825517); NADH dehydrogenase (ubiquinone) Fe-S protein 8: ND-23 (113814727); NADH dehydrogenase (ubiquinone) flavoprotein 1: ND-51 (113820765); NADH dehydrogenase (ubiquinone) flavoprotein 2: ND-24 (113823591).
* Ubiquinone + Succinate <=> Ubiquinol + Fumarate (R13223, EC 1.3.5.1). Catalysed by succinate dehydrogenase (ubiquinone) flavoprotein subunit: SdhA; succinate dehydrogenase (ubiquinone) iron-sulfur subunit: SdhB.

## Other genes on the map
* ND-18 (113822156): NADH dehydrogenase [ubiquinone] iron-sulfur protein 4, mitochondrial [K03937]
* ND-13A (113812024): NADH dehydrogenase [ubiquinone] iron-sulfur protein 6, mitochondrial [K03939]
* 113807311: NADH dehydrogenase [ubiquinone] 1 alpha subcomplex subunit 2 [K03946]
* 138867432: NADH dehydrogenase [ubiquinone] 1 alpha subcomplex subunit 2-like [K03946]
* ND-MLRQ (113827372): cytochrome c oxidase subunit NDUFA4 [K03948]
* ND-13B (113820297): NADH dehydrogenase [ubiquinone] 1 alpha subcomplex subunit 5 [K03949]
* ND-B14 (113808967): NADH dehydrogenase [ubiquinone] 1 alpha subcomplex subunit 6 [K03950]
* ND-B14.5A (113829836): NADH dehydrogenase [ubiquinone] 1 alpha subcomplex subunit 7 [K03951]
* ND-19 (113815328): NADH dehydrogenase [ubiquinone] 1 alpha subcomplex subunit 8 [K03952]
* ND-39 (113813429): NADH dehydrogenase [ubiquinone] 1 alpha subcomplex subunit 9, mitochondrial [K03953]
* ND-42 (113821293): NADH dehydrogenase [ubiquinone] 1 alpha subcomplex subunit 10, mitochondrial [K03954]
* ND-ACP (113830605): acyl carrier protein, mitochondrial isoform X1 [K03955]
* ND-B14.7 (113803509): NADH dehydrogenase [ubiquinone] 1 alpha subcomplex subunit 11 [K03956]
* ND-B17.2 (113825702): NADH dehydrogenase [ubiquinone] 1 alpha subcomplex subunit 12 [K11352]
* ND-B16.6 (113818275): NADH dehydrogenase [ubiquinone] 1 alpha subcomplex subunit 13 [K11353]
* 113821849: NADH dehydrogenase [ubiquinone] 1 beta subcomplex subunit 2, mitochondrial [K03958]
* ND-B12 (113803433): NADH dehydrogenase [ubiquinone] 1 beta subcomplex subunit 3 [K03959]
* ND-B15 (113801184): NADH dehydrogenase [ubiquinone] 1 beta subcomplex subunit 4 [K03960]
* ND-SGDH (113823157): NADH dehydrogenase [ubiquinone] 1 beta subcomplex subunit 5, mitochondrial [K03961]
* ND-B17 (113814616): uncharacterized protein ND-B17 [K03962]
* ND-B18 (113816449): NADH dehydrogenase [ubiquinone] 1 beta subcomplex subunit 7 [K03963]
* ND-ASHI (113827626): NADH dehydrogenase [ubiquinone] 1 beta subcomplex subunit 8, mitochondrial [K03964]
* ND-PDSW (113828954): NADH dehydrogenase [ubiquinone] 1 beta subcomplex subunit 10 [K03966]
* NP15.6 (113803754): NADH dehydrogenase [ubiquinone] 1 beta subcomplex subunit 11, mitochondrial [K11351]
* ND-B14.5B (113808012): NADH dehydrogenase [ubiquinone] 1 subunit C2 [K03968]
* RFeSP (113813706): cytochrome b-c1 complex subunit Rieske, mitochondrial isoform X1 [K00411; EC 7.1.1.8]
* 113820300: LOW QUALITY PROTEIN: cytochrome b-like [K00412]
* CYTB (5333206): cytochrome b [K00412]
* Cyt-c1 (113805266): cytochrome c1, heme protein, mitochondrial [K00413]
* UQCR-C2 (113806679): cytochrome b-c1 complex subunit 2, mitochondrial [K00415]
* 113810335: cytochrome b-c1 complex subunit 6, mitochondrial-like [K00416]
* 113822937: cytochrome b-c1 complex subunit 7 [K00417]
* UQCR-Q (113820864): cytochrome b-c1 complex subunit 8 [K00418]
* 113809740: protoheme IX farnesyltransferase, mitochondrial [K02257; EC 2.5.1.141]
* 113816184: LOW QUALITY PROTEIN: cytochrome c oxidase subunit 3-like [K02262]
* 138863177: LOW QUALITY PROTEIN: cytochrome c oxidase subunit 3-like [K02262]
* 138865663: LOW QUALITY PROTEIN: cytochrome c oxidase subunit 3-like [K02262]
* COX3 (5333215): cytochrome c oxidase subunit III [K02262]
* COX1 (5333205): cytochrome c oxidase subunit I [K02256; EC 7.1.1.9]
* COX2 (5333214): cytochrome c oxidase subunit II [K02261]
* 113827976: cytochrome c oxidase subunit 4 isoform 1, mitochondrial [K02263]
* 138859177: cytochrome c oxidase subunit 4 isoform 1, mitochondrial-like [K02263]
* COX5A (113800033): cytochrome c oxidase subunit 5A, mitochondrial [K02264]
* 113812627: cytochrome c oxidase subunit 5B, mitochondrial [K02265]
* 113829340: cytochrome c oxidase subunit 6A, mitochondrial [K02266]
* COX6B (113804555): cytochrome c oxidase subunit 6B2 [K02267]
* 113828339: cytochrome c oxidase subunit 6C-1 [K02268]
* 113810752: cytochrome c oxidase subunit 7A2, mitochondrial [K02270]
* 113810753: cytochrome c oxidase subunit 7A, mitochondrial [K02270]
* 113825930: cytochrome c oxidase subunit 7A, mitochondrial [K02270]
* 113829693: cytochrome c oxidase subunit 7A1, mitochondrial [K02270]
* 138861305: cytochrome c oxidase subunit 7A, mitochondrial-like [K02270]
* Cox11 (113801070): cytochrome c oxidase assembly protein ctaG [K02258]
* 113812230: heme A synthase COX15 [K02259; EC 1.17.99.9]
* 113800118: protein NCBP2AS2 homolog [K02260]
* 113825162: cytochrome c [K08738]
* blw (113805854): ATP synthase subunit alpha, mitochondrial [K02132]
* 113816732: uncharacterized protein isoform X1 [K02133; EC 7.1.2.2]
* ATPsynbeta (113829387): ATP synthase subunit beta, mitochondrial [K02133; EC 7.1.2.2]
* ATPsyngamma (113814681): ATP synthase subunit gamma, mitochondrial [K02136]
* 138863178: LOW QUALITY PROTEIN: ATP synthase subunit a-like [K02126]
* 138865740: LOW QUALITY PROTEIN: ATP synthase subunit a-like [K02126]
* ATP6 (5333207): ATP synthase F0 subunit 6 [K02126]
* ATPsynB (113810113): ATP synthase subunit b, mitochondrial [K02127]
* ATPsynC (113818783): ATP synthase lipid-binding protein, mitochondrial [K02128]
* ATPsynD (113823895): ATP synthase subunit d, mitochondrial [K02138]
* ATPsynE (113829397): ATP synthase subunit e, mitochondrial [K02129]
* ATPsynF (113811228): putative ATP synthase subunit f, mitochondrial [K02130]
* 113809108: ATP synthase subunit g, mitochondrial [K02140]
* 113818074: ATP synthase-coupling factor 6, mitochondrial [K02131]
* ATP8 (5333209): ATP synthase F0 subunit 8 [K02125]
* 113801067: V-type proton ATPase catalytic subunit A [K02145; EC 7.1.2.2]
* Vha55 (113821152): V-type proton ATPase subunit B isoform X1 [K02147]
* Vha44 (113828445): V-type proton ATPase subunit C [K02148]
* 113809213: V-type proton ATPase subunit D [K02149]
* Vha14-1 (113810598): V-type proton ATPase subunit F [K02151]
* Vha13 (113813311): V-type proton ATPase subunit G [K02152]
* VhaSFD (113803489): V-type proton ATPase subunit H [K02144]
* 113810956: V-type proton ATPase 116 kDa subunit a 1 isoform X1 [K02154]
* 113821387: V-type proton ATPase 116 kDa subunit a 1 isoform X1 [K02154]
* 113814946: V-type proton ATPase 16 kDa proteolipid subunit c [K02155]
* 113821104: V-type proton ATPase 16 kDa proteolipid subunit c [K02155]
* 113826027: V-type proton ATPase 21 kDa proteolipid subunit c'' [K03661]
* VhaAC39-1 (113814572): V-type proton ATPase subunit d 1 [K02146]
* 113814912: uncharacterized protein [K02153]
* 138860202: V-type proton ATPase subunit e 2-like [K02153]
* 113820067: V-type proton ATPase subunit S1 [K03662]
* 113816925: phospholysine phosphohistidine inorganic pyrophosphate phosphatase [K11725; EC 3.6.1.1, 3.1.3.-]
* Nurf-38 (113807676): uncharacterized protein Nurf-38 isoform X1 [K11726; EC 3.6.1.1]

The pathway described above: Oxidative phosphorylation - Penaeus vannamei (Pacific white shrimp)
KEGG pathway pvm00190
Class: Metabolism > Energy metabolism

## Modules complete in this genome
* NADH:ubiquinone oxidoreductase, mitochondria (M00142)
* Succinate dehydrogenase (ubiquinone) (M00148)
* Cytochrome bc1 complex respiratory unit (M00151)
